LOC103864091 targets
Brassica rapa, PlantRegMap

Genes with the motif in their promoter (1018):
LOC103860503, LOC103829262, LOC103861016, LOC103855717, LOC103845032, LOC103838022, LOC103874729, LOC103858018, LOC103845921, LOC103856137, LOC103855869, LOC103840941, LOC103849023, LOC103830533, LOC103869391, LOC103842863, LOC103832635, LOC103841735, LOC103870018, LOC103843962, LOC103844208, TRNAN-GUU, LOC103864912, LOC103834950, LOC103849383,
LOC103837642, LOC103866451, LOC103855005, LOC103859493, LOC103861304, LOC103835206, LOC103871040, LOC103871770, LOC103843689, LOC103874122, LOC103843034, LOC103859207, LOC103828696, LOC103829377, LOC103853807, LOC103863379, LOC103840303, LOC103870636, LOC103862838, LOC103843556, LOC103847328, TRNAR-ACG, LOC103856943, LOC103838532, LOC103838520,
LOC103829985, LOC103837920, LOC103863896, LOC103858101, LOC103868077, LOC103874556, LOC103833087, LOC103838983, LOC103860575, LOC103869628, LOC103855401, LOC103852733, LOC103873829, LOC103868144, LOC103829630, LOC103873369, LOC103860110, LOC103841658, LOC103860987, LOC103860568, LOC103829145, LOC103847101, LOC103868546, LOC103871493, LOC103858539,
LOC103833294, LOC103873945, LOC103859616, TRNAG-UCC, LOC103856907, LOC103828977, LOC103849881, LOC103829846, LOC103856563, LOC103839381, LOC103839772, LOC103829161, LOC103860563, LOC103854932, LOC103841767, LOC103833196, LOC103835849, LOC103833100, LOC103842806, LOC103838823, LOC103852081, LOC103829128, LOC103844858, LOC103840394, LOC103863503,
LOC103854953, LOC103850349, LOC103840430, LOC103834662, LOC103839918, LOC103848328, LOC103849638, LOC103841055, LOC103832857, LOC103854978, LOC103854012, LOC103831914, LOC103849417, LOC103839670, LOC103834187, LOC103874676, LOC103860750, LOC103836983, LOC103856149, LOC103831806, LOC103869910, LOC103843381, LOC103875417, LOC103834793, LOC103829871,
LOC103860676, LOC103841834, LOC103831910, LOC103874283, LOC103850750, LOC103866231, LOC103856805, LOC103863457, LOC103857449, LOC103840318, LOC103832924, LOC103852025, LOC103870060, LOC103853594, LOC103855656, LOC103863085, LOC103868642, LOC103845940, LOC103863165, LOC103829947, LOC103856575, LOC103837721, LOC103842301, LOC103846324, LOC103838012,
LOC103843788, LOC103839960, LOC103858437, LOC103872322, LOC103829565, LOC103840900, LOC103859810, LOC103838107, LOC103853464, LOC103859822, LOC103868447, LOC103867646, LOC103830278, LOC103843686, LOC103847004, LOC103856674, LOC103832528, LOC103860864, LOC103863803, LOC103842862, LOC103862536, LOC103842645, LOC103834508, LOC103837261, LOC103867182,
LOC103849397, LOC103855464, LOC103865822, LOC103854172, LOC103839739, LOC103874808, LOC103835159, LOC103850639, LOC103832123, LOC103860478, LOC103847389, LOC103833002, LOC103863856, LOC103837537, LOC103852661, LOC103872035, LOC103861282, LOC103843726, LOC103829326, LOC103855949, LOC103866918, LOC103851293, LOC103837302, LOC103841290, LOC103850115,
LOC103859708, LOC103859118, LOC103842969, LOC103844048, LOC103864004, LOC103837163, LOC103855398, LOC103833553, LOC103834593, LOC103855312, LOC103846646, LOC103861808, LOC103830271, LOC103839351, LOC103836015, LOC103854368, LOC103846927, LOC103867576, LOC103861435, LOC103830725, LOC103828592, LOC103843416, LOC103873385, LOC103858860, LOC103838646,
LOC103845308, LOC103867950, LOC103837305, LOC103853261, LOC103841302, LOC103867876, LOC103834742, LOC103867059, LOC103850676, LOC103831068, LOC103856845, LOC103863523, LOC103857982, LOC103847348, LOC103838101, LOC103845900, LOC103865891, LOC103838331, LOC103841056, LOC103839517, LOC103837383, LOC103829818, LOC103863395, LOC103835331, LOC103866106,
LOC103836352, LOC103851658, LOC103841010, LOC103863534, LOC103869499, LOC103838237, LOC103833628, LOC103838316, LOC103858720, LOC103828084, LOC103868405, LOC103852359, LOC103856052, LOC103874770, LOC103872671, LOC103842198, LOC103872319, LOC103843761, LOC103860131, LOC103841967, LOC103873831, LOC103837219, LOC103872348, LOC103849903, LOC103844049,
LOC103838692, LOC103851321, LOC103870954, LOC103830571, LOC103860137, LOC103851934, LOC103841941, LOC103845513, LOC103842558, LOC103828136, LOC103848419, LOC103861434, LOC103853677, LOC103844449, LOC103849548, LOC103874284, LOC103867989, LOC103875185, LOC103831740, LOC103863665, LOC103852224, LOC103861299, LOC103830107, LOC103866191, LOC103832655,
LOC103844032, LOC103873395, LOC103864054, LOC103843547, LOC103872647, LOC103850294, LOC103844958, LOC103865482, LOC103873914, LOC103856576, LOC103842339, LOC103869153, LOC103840662, LOC103843037, LOC103859271, LOC103833548, LOC103841175, LOC103829554, LOC103836326, LOC103864793, LOC103835283, LOC103844798, LOC103842377, LOC103848856, LOC103832119,
LOC103867980, LOC103861992, LOC103828394, LOC103864194, LOC103867904, LOC103843966, LOC103843418, LOC103855158, LOC103832492, LOC103838578, LOC103864602, LOC103874199, LOC103857656, LOC103868614, LOC103844670, LOC103855884, LOC103843784, LOC103869211, LOC103859175, LOC103852887, LOC103850658, LOC103842739, LOC103848315, LOC103857326, LOC103841495,
LOC103868631, LOC103857121, LOC103865251, LOC103866627, LOC103872374, LOC103830436, LOC103827702, LOC103853356, LOC103835916, LOC103842978, LOC103842837, LOC103859298, LOC103855240, LOC103871727, LOC103837919, LOC103855027, LOC103857914, LOC103855081, LOC103872198, LOC103835844, LOC103851607, TRNAI-AAU, LOC103829983, LOC103865691, LOC103857715,
LOC103833586, LOC103845070, LOC103844160, LOC103866656, LOC103838571, LOC103842160, LOC103851975, LOC103861229, LOC103832229, LOC103860512, LOC103856609, LOC103854954, TRNAE-CUC, LOC103856448, LOC103852804, LOC103862457, LOC103858773, LOC103861988, LOC103832871, LOC103867496, LOC103829258, LOC103843969, LOC103870545, LOC103840576, LOC103863031,
LOC103844193, LOC103861930, LOC103839619, LOC103857525, LOC103856977, LOC103855779, LOC103833684, LOC103831024, LOC103844781, LOC103837160, LOC103853008, LOC103866845, LOC103859060, LOC103871753, LOC103867820, LOC103840064, LOC103852866, TRNAS-GCU, LOC103845532, LOC103855644, LOC103858321, LOC103861363, LOC103829190, LOC103855932, LOC103861647,
LOC103841679, LOC103850049, LOC103847604, LOC103858563, LOC103843245, LOC103860330, LOC103841851, LOC103856349, LOC103840983, LOC103846143, LOC103860705, LOC103871617, LOC103835036, LOC103851642, LOC103839976, LOC103867080, LOC103868064, LOC103855225, LOC103866482, LOC103861314, LOC103857952, LOC103848881, LOC103835279, LOC103856051, LOC103875198,
LOC103837122, LOC103832248, LOC103835981, LOC103853665, LOC103864966, LOC103860975, LOC103857888, LOC103873597, LOC103869537, LOC103860192, LOC103872973, LOC103870363, LOC103873492, LOC103870827, LOC103834629, LOC103844552, LOC103852452, LOC103843046, LOC103870316, LOC103866278, LOC103833436, LOC103850399, LOC103859210, LOC103873217, LOC103838730,
LOC103861149, LOC103853836, LOC103858009, LOC103845227, LOC103871251, LOC103871966, LOC103857193, LOC103873260, LOC103860368, LOC103860996, LOC103842868, LOC103860247, LOC103859683, LOC103868771, LOC103865859, LOC103870218, LOC103842740, LOC103834470, LOC103845124, LOC103853559, LOC103867230, LOC103831240, LOC103870262, LOC103831678, LOC103865266,
LOC103843890, LOC103843209, LOC103844089, LOC103840166, LOC103852029, LOC103871263, LOC103864792, LOC103859850, LOC103869010, LOC103866237, LOC103838160, LOC103846177, LOC103852387, LOC103843310, LOC103831614, LOC103840632, LOC103842173, LOC103847463, LOC103860026, LOC103870535, LOC103850316, LOC103852548, LOC103843870, LOC103871706, LOC103837829,
LOC103862449, LOC103869324, LOC103854806, LOC103858862, LOC103857597, LOC103833121, LOC103873120, LOC103843693, LOC103836451, LOC103848475, TRNAP-CGG, LOC103857664, LOC103852133, LOC103847805, LOC103831232, LOC103852845, LOC103856835, LOC103850125, LOC103830823, LOC103870024, LOC103848716, LOC103869374, LOC103843554, LOC103859295, TRNAP-AGG,
LOC103866332, LOC103870261, LOC103874009, LOC103859774, LOC103841409, LOC103862971, LOC103842838, LOC103873118, LOC103851032, LOC103867812, LOC103865250, LOC103855043, LOC103854180, LOC103862645, LOC103866314, LOC103830052, LOC103866138, LOC103866858, LOC103873667, LOC103857939, LOC103863886, LOC103858368, LOC103864073, LOC103843559, LOC103839648,
LOC103830104, LOC103851287, LOC103865759, LOC103841848, LOC103872714, LOC103833534, LOC103846518, LOC103854897, LOC103852979, LOC103847090, LOC103858760, LOC103863385, LOC103856316, LOC103831798, LOC103841805, LOC103856315, LOC103860096, LOC103860066, LOC103865122, LOC103845297, LOC103861758, LOC103836988, LOC103835741, LOC103845517, LOC103844024,
LOC103874775, LOC103829784, LOC103841937, LOC103854320, LOC103836054, LOC103836377, LOC103840422, LOC103863518, LOC103867372, LOC103850121, LOC103841494, LOC103852857, LOC103844981, LOC103846605, LOC103841868, LOC103840734, LOC103841957, LOC103866875, LOC103868316, LOC103837355, LOC103833551, LOC103853146, LOC103862309, LOC103834808, LOC103836207,
LOC103863663, LOC103842251, LOC103833763, LOC103843130, LOC103860862, LOC103835044, LOC103840725, LOC103849086, LOC103837613, LOC103860967, LOC103845570, LOC103833313, LOC103869333, LOC103840638, LOC103865029, LOC103847460, LOC103864914, LOC103836364, LOC103859555, LOC103853782, LOC103834992, LOC103867686, LOC103851521, LOC103842576, LOC103837250,
LOC103859209, LOC103867625, LOC103856812, LOC103865792, LOC103853941, LOC103831323, LOC103866753, LOC103837909, LOC103832685, LOC103827898, LOC103833563, LOC103853361, LOC103849623, LOC103851530, LOC103865726, LOC103848923, LOC103829583, LOC103827994, TRNAK-CUU, LOC103829909, LOC103846398, LOC103838206, LOC103846606, LOC103840842, LOC103846160,
LOC103869710, LOC103828930, LOC103861739, LOC103855992, LOC103870517, LOC103851577, LOC103851564, LOC103857884, LOC103852198, TRNAA-AGC, LOC103872550, LOC103837941, LOC103831901, LOC103859920, LOC103856616, LOC103857162, LOC103840304, LOC103832153, LOC103868427, LOC103873582, LOC103854503, LOC103872175, LOC103841486, LOC103866625, LOC103839321,
LOC103873828, LOC103866230, LOC103850258, LOC103839173, LOC103860109, LOC103859225, LOC103867881, LOC103854122, LOC103843347, LOC103847453, LOC103832494, LOC103854006, LOC103865602, LOC103837240, LOC103847455, LOC103861482, LOC103871255, LOC103857596, LOC103855182, LOC103832861, LOC103869513, LOC103831187, LOC103860604, LOC103829505, LOC103846622,
LOC103837659, LOC103827975, TRNAS-AGA, LOC103850908, LOC103866773, LOC103838413, LOC103839182, LOC103855299, LOC103859690, LOC103840631, LOC103843785, LOC103850455, LOC103875362, LOC103866319, LOC103857811, LOC103859939, LOC103836501, LOC103837300, LOC103866317, LOC103844158, LOC103834269, LOC103833932, LOC103870423, LOC103859299, LOC103850304,
LOC103837182, LOC103835252, LOC103836950, LOC103835337, LOC103860643, LOC103830612, LOC103860372, LOC103860043, LOC103844785, LOC103875106, LOC103863413, LOC103858885, LOC103838693, LOC103831899, LOC103873685, LOC103827839, LOC103852559, LOC103844669, LOC103868838, LOC103841553, LOC103839142, LOC103853494, LOC103843697, LOC103830950, LOC103860425,
LOC103873732, LOC103869341, LOC103841936, LOC103844823, LOC103851574, LOC103840678, LOC103863956, TRNAP-UGG, LOC103858658, LOC103850410, LOC103865176, LOC103829003, LOC103846411, LOC103865123, LOC103860101, LOC103837292, LOC103869249, LOC103837914, LOC103856055, LOC103830120, LOC103860120, LOC103870283, LOC103856551, LOC103838330, LOC103854120,
LOC103855738, LOC103833650, LOC103860530, LOC103867395, LOC103843049, LOC103828126, LOC103843010, LOC103870661, LOC103843240, LOC103871822, LOC103874354, LOC103829112, LOC103850297, LOC103843351, LOC103841680, LOC103843466, LOC103852158, LOC103827900, LOC103846922, LOC103867536, LOC103829244, LOC103860481, LOC103837915, LOC103834091, LOC103836389,
LOC103837614, LOC103852010, LOC103833191, LOC103868531, LOC103860408, LOC103859617, LOC103845927, LOC103855737, LOC103843009, LOC103860260, LOC103841133, LOC103836089, LOC103858782, LOC103869563, LOC103859431, LOC103846271, LOC103869125, LOC103872451, LOC103866137, LOC103829579, LOC103832722, LOC103851870, LOC103829020, LOC103854023, LOC103863880,
LOC103249144, LOC103871229, LOC103875247, LOC103833952, LOC103841704, LOC103847106, LOC103830343, LOC103829559, LOC103868300, LOC103856566, LOC103861940, LOC103859033, LOC103871908, LOC103832485, LOC103855985, LOC103839190, LOC103855850, LOC103832144, LOC103844583, LOC103853556, LOC103852483, LOC103859549, LOC103829346, LOC103842500, LOC103844859,
LOC103861787, LOC103862190, LOC103839506, LOC103853897, LOC103836130, LOC103853577, LOC103837703, LOC103830863, LOC103845896, LOC103865707, LOC103838157, LOC103874441, LOC103841199, LOC103827819, LOC103871126, LOC103831312, LOC103854501, LOC103837012, LOC103830810, LOC103829946, LOC103871756, LOC103838494, LOC103835663, TRNAV-AAC, LOC103842865,
LOC103841301, LOC103850805, LOC103846471, LOC103860796, LOC103866742, LOC103861667, LOC103829058, LOC103832449, LOC103840712, LOC103829962, LOC103871520, LOC103841169, LOC103850869, LOC103866102, LOC103858132, LOC103863872, LOC103852318, LOC103858887, LOC103864449, LOC103847415, LOC103855272, LOC103830437, LOC103836021, LOC103842351, LOC103856798,
LOC103856737, LOC103829555, LOC103833598, LOC103873370, LOC103840666, LOC103870367, LOC103863467, LOC103862711, LOC103839595, LOC103859762, LOC103855228, LOC103844388, LOC103832658, LOC103868152, LOC103857881, LOC103847331, LOC103837734, LOC103860424, LOC103839358, LOC103862849, LOC103866989, LOC103874087, LOC103835056, LOC103859548, LOC103835528,
LOC103829021, LOC103844112, LOC103872480, LOC103859014, LOC103861297, LOC103859556, LOC103854631, LOC103827607, LOC103835423, LOC103833543, LOC103831827, LOC103866495, LOC103834456, LOC103858351, LOC103855657, LOC103853249, LOC103834023, LOC103835584, LOC103860703, LOC103857507, LOC103831611, LOC103848962, LOC103874578, LOC103842322, LOC103840750,
LOC103833351, LOC103843922, LOC103830814, LOC103841489, LOC103846522, LOC103846736, LOC103874209, LOC103868158, LOC103853185, LOC103837316, LOC103873129, LOC103854028, LOC103857073, LOC103875199, LOC103858903, LOC103844111, LOC103849541, LOC103871926, LOC103843701, LOC103850442, LOC103866408, LOC103855628, LOC103870683, LOC103837682, LOC103839608,
LOC103861046, LOC103871768, LOC103839937, LOC103868664, LOC103843462, LOC103843317, LOC103853020, LOC103842470, LOC103857487, LOC103859016, LOC103841071, LOC103859684, LOC103833787, LOC103864579, LOC103856479, LOC103847042, LOC103870315, LOC103838996
